L-methionine biosynthesis via de novo pathway in Streptomyces thermolilacinus SPC6

Class: Amino-acid biosynthesis. Proteins placed by automatic annotation (unreviewed entries).

Sub-pathway: L-homoserine from L-aspartate
Step 1 of 3: aspartate kinase (EC 2.7.2.4). Genes: J116_012370 (A0A1D3DS69)
  L-aspartate + ATP = 4-phospho-L-aspartate + ADP [RHEA:23776]
Step 2 of 3: aspartate-semialdehyde dehydrogenase (EC 1.2.1.11). Genes: asd (J116_015680, A0A1D3DTQ4), asd (J116_019155, A0A1D3DV97)
  L-aspartate 4-semialdehyde + phosphate + NADP(+) = 4-phospho-L-aspartate + NADPH + H(+) [RHEA:24284]
Step 3 of 3: homoserine dehydrogenase (EC 1.1.1.3). Genes: J116_007865 (A0A1D3E048)
  L-homoserine + NAD(+) = L-aspartate 4-semialdehyde + NADH + H(+) [RHEA:15757]
  L-homoserine + NADP(+) = L-aspartate 4-semialdehyde + NADPH + H(+) [RHEA:15761]

Sub-pathway: L-methionine from L-homocysteine (MetH route)
Step 1 of 1: methionine synthase (EC 2.1.1.13). Genes: J116_023350 (A0A1D3DX96)
  (6S)-5-methyl-5,6,7,8-tetrahydrofolate + L-homocysteine = (6S)-5,6,7,8-tetrahydrofolate + L-methionine [RHEA:11172]
